Histidine metabolism in Staphylococcus saprophyticus subsp saprophyticus KACC 16562
Subsystem of AGORA2 Staphylococcus saprophyticus subsp saprophyticus KACC 16562, a genome-scale metabolic model of Staphylococcus saprophyticus subsp saprophyticus KACC 16562, version 2.01. It holds 17 reactions and 37 genes.

- ATP + 5-Phospho-alpha-D-ribose 1-diphosphate → Diphosphate + 1-(5-Phosphoribosyl)-ATP in the cytosol. ATP phosphoribosyltransferase (EC 2.4.2.17), encoded by (WP_002482390.1 or SSME_RS02125 or WP_002482389.1) or (SSME_RS02130 and unknown gene).
- Water + 1-(5-Phosphoribosyl)-ATP → proton + Diphosphate + 1-(5-Phosphoribosyl)-AMP in the cytosol. phosphoribosyl-ATP pyrophosphatase (EC 3.6.1.31), encoded by SSME_RS02090 and SSME_RS02090.
- Water + 1-(5-Phosphoribosyl)-AMP → 1-(5-Phosphoribosyl)-5-[(5-phosphoribosylamino)methylideneamino]imidazole-4-carboxamide in the cytosol. phosphoribosyl-AMP cyclohydrolase (EC 3.5.4.19), encoded by SSME_RS02090 and SSME_RS02090.
- 1-(5-Phosphoribosyl)-5-[(5-phosphoribosylamino)methylideneamino]imidazole-4-carboxamide ⇌ 5-[(5-phospho-1-deoxyribulos-1-ylamino)methylideneamino]-1-(5-phosphoribosyl)imidazole-4-carboxamide in the cytosol. 1-(5-phosphoribosyl)-5-[(5-phosphoribosylamino)methylideneamino)imidazole-4-carboxamide isomerase (EC 5.3.1.16), encoded by SSME_RS02100.
- L-glutamine + 5-[(5-phospho-1-deoxyribulos-1-ylamino)methylideneamino]-1-(5-phosphoribosyl)imidazole-4-carboxamide → 5-Amino-1-(5-Phospho-D-ribosyl)imidazole-4-carboxamide + D-erythro-1-(Imidazol-4-yl)glycerol 3-phosphate + L-glutamate + proton in the cytosol. Imidazole-glycerol-3-phosphate synthase (EC 2.4.2.-), encoded by (WP_002482383.1 or SSME_RS02095) and SSME_RS02105.
- D-erythro-1-(Imidazol-4-yl)glycerol 3-phosphate → Water + 3-(Imidazol-4-yl)-2-oxopropyl phosphate in the cytosol. imidazoleglycerol-phosphate dehydratase (EC 4.2.1.19), encoded by (WP_002482386.1 or SSME_RS02110) or SSME_RS01220.
- 2-Oxoglutarate + L-Histidinol phosphate ⇌ L-glutamate + 3-(Imidazol-4-yl)-2-oxopropyl phosphate in the cytosol. Histidinol-phosphate aminotransferase (EC 2.6.1.9), encoded by SSME_RS10505 and (SSME_RS02115 or WP_002483938.1 or WP_002482387.1).
- Water + L-Histidinol + 2 Nicotinamide adenine dinucleotide → 3 proton + L-histidine + 2 Nicotinamide adenine dinucleotide - reduced in the cytosol. histidinol dehydrogenase (EC 1.1.1.23), encoded by SSME_RS02120 or WP_052034682.1.
- L-histidine → Ammonium + Urocanate in the cytosol. Histidase (EC 4.3.1.3), encoded by WP_037537335.1 or SSME_RS00070.
- Water + Urocanate → 4-Imidazolone-5-propanoate in the cytosol. Urocanase (EC 4.2.1.49), encoded by WP_002482526.1 or SSME_RS02805.
- 4-Imidazolone-5-propanoate + Water → N-Formimidoyl-L-glutamate + proton in the cytosol. Imidazolonepropionase (EC 3.5.2.7), encoded by (WP_002482527.1 or SSME_RS02810) or (SSME_RS03560 or SSME_RS00565 or WP_002482668.1 or WP_002482072.1).
- N-Formimidoyl-L-glutamate + Water + proton → Formamide + L-glutamate in the cytosol. formimidoylglutamase (EC 3.5.3.8), encoded by SSME_RS02795 or SSME_RS09300.
- L-Histidinol + Nicotinamide adenine dinucleotide ⇌ proton + L-Histidinal + Nicotinamide adenine dinucleotide - reduced in the cytosol. L-histidinol:NAD+ oxidoreductase, encoded by (WP_052034682.1 or SSME_RS02120) or (WP_052034682.1 or SSME_RS02120).
- Water + L-Histidinal + Nicotinamide adenine dinucleotide → 2 proton + L-histidine + Nicotinamide adenine dinucleotide - reduced in the cytosol. L-histidinal:NAD+ oxidoreductase, encoded by (SSME_RS02120 or WP_052034682.1) or (WP_052034682.1 or SSME_RS02120).
- Water + imidazole-4-acetaldehyde + Nicotinamide adenine dinucleotide → 2 proton + imidazol-4-ylacetate + Nicotinamide adenine dinucleotide - reduced in the cytosol. Imidazole Acetaldeyde Dehydrogenase (EC 1.2.1.3), encoded by WP_002482809.1 or SSME_RS03765 or WP_002483574.1 or SSME_RS04295 or WP_002482709.1.
- Water + Indole-3-acetamide → indole-3-acetate + Ammonium in the cytosol. iad[c] amidohydrolase (EC 3.5.1.4), encoded by SSME_RS04170.
- Water + N-Formyl-L-aspartate ⇌ L-aspartate + Formate in the cytosol. N-Formyl-L-aspartate amidohydrolase, encoded by SSME_RS04305.

Genes: WP_002482390.1, SSME_RS02125, WP_002482389.1, SSME_RS02130, SSME_RS02795, SSME_RS09300, WP_037537335.1, SSME_RS00070, SSME_RS02120, WP_052034682.1, SSME_RS10505, SSME_RS02115, WP_002483938.1, WP_002482387.1, WP_002482383.1, SSME_RS02095, SSME_RS02105, WP_002482386.1, SSME_RS02110, SSME_RS01220, WP_002482809.1, SSME_RS03765, WP_002483574.1, SSME_RS04295, WP_002482709.1, SSME_RS04170, WP_002482527.1, SSME_RS02810, SSME_RS03560, SSME_RS00565, WP_002482668.1, WP_002482072.1, SSME_RS04305, SSME_RS02090, SSME_RS02100, WP_002482526.1, SSME_RS02805